A KEGG organism pathway
Organism: Corynebacterium resistens (Prokaryotes > Bacteria > Actinomycetota > Corynebacterium)
The steps and any description are KEGG's general ones. This genome's genes are matched to them by orthology.

## Reactions
* Succinate semialdehyde => Succinate. Succinate semialdehyde + NAD+ + H2O <=> Succinate + NADH + H+ (R00713, EC 1.2.1.16). Catalysed by succinate-semialdehyde dehydrogenase / glutarate-semialdehyde dehydrogenase: gabD1 (CRES_0368), gabD2 (CRES_1611), CRES_1764.
* Succinate semialdehyde => Succinate. Succinate semialdehyde + NADP+ + H2O <=> Succinate + NADPH + H+ (R00714, EC 1.2.1.16, 1.2.1.79). Catalysed by succinate-semialdehyde dehydrogenase / glutarate-semialdehyde dehydrogenase: gabD1, gabD2, CRES_1764.
* L-Glutamate <=> Ammonia + 2-Oxoglutarate. L-Glutamate + NADP+ + H2O <=> 2-Oxoglutarate + Ammonia + NADPH + H+ (R00248, EC 1.4.1.13, 1.4.1.4). Catalysed by glutamate dehydrogenase (NADP+): gdh (CRES_1284); glutamate synthase (NADPH) large chain: gltB (CRES_0484); glutamate synthase (NADPH) small chain: gltD (CRES_0485).
* L-Glutamine + 2-Oxoglutarate => L-Glutamate. 2 L-Glutamate + NADP+ <=> L-Glutamine + 2-Oxoglutarate + NADPH + H+ (R00114, EC 1.4.1.13). Catalysed by glutamate synthase (NADPH) large chain: gltB; glutamate synthase (NADPH) small chain: gltD.
* L-Glutamate => L-Glutamine. ATP + L-Glutamate + Ammonia <=> ADP + Orthophosphate + L-Glutamine (R00253, EC 6.3.1.2). Catalysed by glutamine synthetase: glnA2 (CRES_0722), glnA1 (CRES_0739).
* L-Glutamine => Ammonia + L-Glutamate. L-Glutamine + H2O <=> L-Glutamate + Ammonia (R00256, EC 3.5.1.2, 6.3.5.5). Catalysed by glutaminase: glsA (CRES_0853); carbamoyl-phosphate synthase large subunit: carB (CRES_1103); carbamoyl-phosphate synthase small subunit: carA (CRES_1104); phosphoribosylformylglycinamidine synthase subunit PurQ / glutaminase: purQ (CRES_0123).
* L-Glutamine => Carbamoyl phosphate. 2 ATP + L-Glutamine + HCO3- + H2O <=> 2 ADP + Orthophosphate + L-Glutamate + Carbamoyl phosphate (R00575, EC 6.3.5.5). Catalysed by carbamoyl-phosphate synthase large subunit: carB; carbamoyl-phosphate synthase small subunit: carA.
* L-Glutamine => D-Glucosamine 6-phosphate. L-Glutamine + D-Fructose 6-phosphate <=> L-Glutamate + D-Glucosamine 6-phosphate (R00768, EC 2.6.1.16). Catalysed by glutamine---fructose-6-phosphate transaminase (isomerizing): glmS (CRES_1825).
* L-Glutamine => 5-Phosphoribosylamine. 5-Phosphoribosylamine + Diphosphate + L-Glutamate <=> L-Glutamine + 5-Phospho-alpha-D-ribose 1-diphosphate + H2O (R01072, EC 2.4.2.14). Catalysed by amidophosphoribosyltransferase: purF (CRES_0119).
* (S)-1-Pyrroline-5-carboxylate <=> L-Glutamate. (S)-1-Pyrroline-5-carboxylate + NAD+ + 2 H2O <=> L-Glutamate + NADH + H+ (R00707, EC 1.2.1.88). Catalysed by RHH-type transcriptional regulator, proline utilization regulon repressor / proline dehydrogenase / delta 1-pyrroline-5-carboxylate dehydrogenase: putA (CRES_0374).
* (S)-1-Pyrroline-5-carboxylate <=> L-Glutamate. (S)-1-Pyrroline-5-carboxylate + NADP+ + 2 H2O <=> L-Glutamate + NADPH + H+ (R00708, EC 1.2.1.88). Catalysed by RHH-type transcriptional regulator, proline utilization regulon repressor / proline dehydrogenase / delta 1-pyrroline-5-carboxylate dehydrogenase: putA.
* L-Alanine <=> Pyruvate. L-Alanine + 2-Oxoglutarate <=> Pyruvate + L-Glutamate (R00258, EC 2.6.1.2). Catalysed by alanine-synthesizing transaminase: alaT (CRES_0073).
* L-Asparagine => L-Aspartate. L-Asparagine + H2O <=> L-Aspartate + Ammonia (R00485, EC 3.5.1.1). Catalysed by L-asparaginase: ansA (CRES_0807).
* L-Aspartate => Fumarate. L-Aspartate <=> Fumarate + Ammonia (R00490, EC 4.3.1.1). Catalysed by aspartate ammonia-lyase: aspA (CRES_1031).
* L-Aspartate <=> L-Asparagine. ATP + L-Aspartate + L-Glutamine + H2O <=> AMP + Diphosphate + L-Asparagine + L-Glutamate (R00578, EC 6.3.5.4). Catalysed by asparagine synthase (glutamine-hydrolysing): ltsA (CRES_0756).
* L-Aspartate => N6-(1,2-Dicarboxyethyl)-AMP. GTP + IMP + L-Aspartate <=> GDP + Orthophosphate + N6-(1,2-Dicarboxyethyl)-AMP (R01135, EC 6.3.4.4). Catalysed by adenylosuccinate synthase: purA (CRES_0281).
* N6-(1,2-Dicarboxyethyl)-AMP => Fumarate. N6-(1,2-Dicarboxyethyl)-AMP <=> Fumarate + AMP (R01083, EC 4.3.2.2). Catalysed by adenylosuccinate lyase: purB (CRES_0132).
* L-Aspartate => N-Carbamoyl-L-aspartate. Carbamoyl phosphate + L-Aspartate <=> Orthophosphate + N-Carbamoyl-L-aspartate (R01397, EC 2.1.3.2). Catalysed by aspartate carbamoyltransferase catalytic subunit: pyrB (CRES_1106).
* L-Aspartate => N-(L-Arginino)succinate. ATP + L-Citrulline + L-Aspartate <=> AMP + Diphosphate + N-(L-Arginino)succinate (R01954, EC 6.3.4.5). Catalysed by argininosuccinate synthase: argG (CRES_0945).
* N-(L-Arginino)succinate => Fumarate. N-(L-Arginino)succinate <=> Fumarate + L-Arginine (R01086, EC 4.3.2.1). Catalysed by argininosuccinate lyase: argH (CRES_0946).

This pathway is Alanine, aspartate and glutamate metabolism - Corynebacterium resistens.
KEGG pathway crd00250
Class: Metabolism > Amino acid metabolism
